glycerol-3-phosphate to fumarate electron transfer in Hypericibacter adhaerens
Subsystem of Hypericibacter-adhaerens (paromita98/RECONSTRUCTION-OF-GENOME-SCALE-METABOLIC-MODEL), a genome-scale metabolic model of Hypericibacter adhaerens. It holds 13 reactions and 3 genes.

1. glycerol-3-phosphate dehydrogenase (menaquinone 7) (rxn05739_c0), EC 1.1.5.3
   Glycerol-3-phosphate + Menaquinone 7 -> Glycerone-phosphate + mql7  (cytosol)
   Genes: NZ_CP042582_1_4623263_4621779

2. sn-glycerol 3-phosphate:ubiquinone-8 oxidoreductase (rxn08556_c0), EC 1.1.5.3
   Glycerol-3-phosphate + Ubiquinone-8 -> Glycerone-phosphate + Ubiquinol-8  (cytosol)
   Genes: NZ_CP042582_1_4623263_4621779

3. glycerol-3-phosphate dehydrogenase (methylmenaquinone 7) (rxn13709_c0), EC 1.1.5.3
   Glycerol-3-phosphate + methylmenaquinone 7 -> Glycerone-phosphate + methymenaquinol 7  (cytosol)
   Genes: NZ_CP042582_1_4623263_4621779

4. sn-glycerol 3-phosphate:ubiquinone oxidoreductase (rxn14017_c0), EC 1.1.5.3
   Glycerol-3-phosphate + Q -> Glycerone-phosphate + QH2  (cytosol)
   Genes: NZ_CP042582_1_4623263_4621779

5. sn-glycerol 3-phosphate:quinone oxidoreductase (rxn14229_c0), EC 1.1.5.3
   Glycerol-3-phosphate + Chinone -> Glycerone-phosphate + Quinol  (cytosol)
   Genes: NZ_CP042582_1_4623263_4621779

6. fumarate reductase (rxn08527_c0), EC 1.3.5.1
   Fumarate + Menaquinol 8 -> Succinate + Menaquinone 8  (cytosol)
   Genes: NZ_CP042582_1_5242369_5241689 or NZ_CP042582_1_5247734_5245953

7. fumarate reductase complex (i.e. FRD, involved in anaerobic respiration, repressed in aerobic respiration) (rxn09272_c0), EC 1.3.5.1
   Succinate + Ubiquinone-8 -> Fumarate + Ubiquinol-8  (cytosol)
   Genes: NZ_CP042582_1_5242369_5241689 or NZ_CP042582_1_5247734_5245953

8. fumarate reductase (rxn08528_c0), EC 1.3.5.1
   Fumarate + 2-Demethylmenaquinol 8 -> Succinate + 2-Demethylmenaquinone 8  (cytosol)
   Genes: NZ_CP042582_1_5242369_5241689 or NZ_CP042582_1_5247734_5245953

9. Succinic dehydrogenase (rxn09417_c0), EC 1.3.5.1
   Succinate + Ubiquinone-6 -> Fumarate + Ubiquinol-6  (cytosol)
   Genes: NZ_CP042582_1_5242369_5241689 or NZ_CP042582_1_5247734_5245953

10. succinate dehydrogenase (menaquinol 7:0 proton) (rxn13706_c0), EC 1.3.5.1
   Fumarate [cytosol] + mql7 [extracellular space] <-> Succinate [cytosol] + Menaquinone 7 [extracellular space]
   Genes: NZ_CP042582_1_5242369_5241689 or NZ_CP042582_1_5247734_5245953

11. succinate dehydrogenase (methylmenaquinol 7: 0proton) (rxn13707_c0), EC 1.3.5.1
   Fumarate [cytosol] + methymenaquinol 7 [extracellular space] -> Succinate [cytosol] + methylmenaquinone 7 [extracellular space]
   Genes: NZ_CP042582_1_5242369_5241689 or NZ_CP042582_1_5247734_5245953

12. anaerobic glycerol-3-phosphate dehydrogenase (rxn08558_c0), EC 1.1.5.3
   Glycerol-3-phosphate + 2-Demethylmenaquinone 8 -> Glycerone-phosphate + 2-Demethylmenaquinol 8  (cytosol)
   Genes: NZ_CP042582_1_4623263_4621779

13. glycerol-3-phosphate dehydrogenase (menaquinone-8) (rxn08557_c0), EC 1.1.5.3
   Glycerol-3-phosphate + Menaquinone 8 -> Glycerone-phosphate + Menaquinol 8  (cytosol)
   Genes: NZ_CP042582_1_4623263_4621779